MapMan bin: Nutrient uptake > metal homeostasis > iron > regulation > IRT1-ubiquitin ligase (IDF1)
Species: Acer truncatum
Database: MapMan bin assignment (PLAZA 5.0)
Identifier: 25.4.2.1.3
Parent bin: Nutrient uptake > metal homeostasis > iron > regulation

Genes assigned to this bin (1):
- Atru.chr13.493
